Isopentenyl diphosphate biosynthesis via DXP pathway in Algoriphagus ornithinivorans

Class: Isoprenoid biosynthesis. Proteins placed by automatic annotation (unreviewed entries).

Sub-pathway: isopentenyl diphosphate from 1-deoxy-D-xylulose 5-phosphate
Step 1 of 6: 1-deoxy-D-xylulose-5-phosphate reductoisomerase (EC 1.1.1.267). Genes: dxr (SAMN04488519_109108, A0A1I5IP23)
  2-C-methyl-D-erythritol 4-phosphate + NADP(+) = 1-deoxy-D-xylulose 5-phosphate + NADPH + H(+) [RHEA:13717]
Step 2 of 6: 2-C-methyl-D-erythritol 4-phosphate cytidylyltransferase (EC 2.7.7.60). Genes: ispD (SAMN04488519_108129, A0A1I5I8N0)
  2-C-methyl-D-erythritol 4-phosphate + CTP + H(+) = 4-CDP-2-C-methyl-D-erythritol + diphosphate [RHEA:13429]
Step 3 of 6: 4-(cytidine 5'-diphospho)-2-C-methyl-D-erythritol kinase (EC 2.7.1.148). Genes: ispE (SAMN04488519_108193, A0A1I5IB02)
  4-CDP-2-C-methyl-D-erythritol + ATP = 4-CDP-2-C-methyl-D-erythritol 2-phosphate + ADP + H(+) [RHEA:18437]
Step 4 of 6: 2-C-methyl-D-erythritol 2,4-cyclodiphosphate synthase (EC 4.6.1.12). Genes: ispF (SAMN04488519_10335, A0A1I5DIR1)
  4-CDP-2-C-methyl-D-erythritol 2-phosphate = 2-C-methyl-D-erythritol 2,4-cyclic diphosphate + CMP [RHEA:23864]
Step 5 of 6: (E)-4-hydroxy-3-methylbut-2-enyl-diphosphate synthase (flavodoxin) (EC 1.17.7.3); (E)-4-hydroxy-3-methylbut-2-enyl-diphosphate synthase (ferredoxin) (EC 1.17.7.1). Genes: ispG (SAMN04488519_10971, A0A1I5ILN7)
  (2E)-4-hydroxy-3-methylbut-2-enyl diphosphate + oxidized [flavodoxin] + H2O + 2 H(+) = 2-C-methyl-D-erythritol 2,4-cyclic diphosphate + reduced [flavodoxin] [RHEA:43604]
  (2E)-4-hydroxy-3-methylbut-2-enyl diphosphate + 2 oxidized [2Fe-2S]-[ferredoxin] + H2O = 2-C-methyl-D-erythritol 2,4-cyclic diphosphate + 2 reduced [2Fe-2S]-[ferredoxin] + H(+) [RHEA:26119]
Step 6 of 6: 4-hydroxy-3-methylbut-2-enyl diphosphate reductase (EC 1.17.7.4). Genes: ispH (SAMN04488519_108214, A0A1I5IC54)
  dimethylallyl diphosphate + 2 oxidized [2Fe-2S]-[ferredoxin] + H2O = (2E)-4-hydroxy-3-methylbut-2-enyl diphosphate + 2 reduced [2Fe-2S]-[ferredoxin] + 2 H(+) [RHEA:24825]
  isopentenyl diphosphate + 2 oxidized [2Fe-2S]-[ferredoxin] + H2O = (2E)-4-hydroxy-3-methylbut-2-enyl diphosphate + 2 reduced [2Fe-2S]-[ferredoxin] + 2 H(+) [RHEA:24488]
